# RNA processing > mRNA sequestration > mRNA-binding regulatory factor (UBP1)

Organism: Ananas comosus
Source: MapMan bin assignment (PLAZA 5.0)

Genes assigned to this bin (3):
- Aco000140
- Aco009498
- Aco018195

Identifier: 16.8.3
Parent bin: RNA processing > mRNA sequestration
